L-histidine degradation into L-glutamate in Silvanigrella paludirubra

Class: Amino-acid degradation. Proteins placed by automatic annotation (unreviewed entries).

Sub-pathway: N-formimidoyl-L-glutamate from L-histidine
Step 1 of 3: histidine ammonia-lyase (EC 4.3.1.3). Genes: hutH (GCL60_07335, A0A6N6VRT4)
  L-histidine = trans-urocanate + NH4(+) [RHEA:21232]
Step 2 of 3: urocanate hydratase (EC 4.2.1.49). Genes: GCL60_11510 (A0A6N6VQF9)
  4-imidazolone-5-propanoate = trans-urocanate + H2O [RHEA:13101]
